A KEGG organism pathway
Organism: Sphingomonas cannabina (Prokaryotes > Bacteria > Alphaproteobacteria > Sphingomonas)
Derived from the reference map by orthology, which does not show that the pathway is active here.

Reactions:
* Homogentisate => 4-Maleylacetoacetate. Homogentisate + Oxygen <=> 4-Maleylacetoacetate (R02519, EC 1.13.11.5). Catalysed by homogentisate 1,2-dioxygenase: hmgA (LZK98_06875).
* 4-Maleylacetoacetate <=> 4-Fumarylacetoacetate (R03181, EC 5.2.1.2). Catalysed by maleylacetoacetate isomerase: maiA (LZK98_09530).
* 4-Fumarylacetoacetate => Fumarate + Acetoacetate. Acetoacetate + Fumarate <=> 4-Fumarylacetoacetate + H2O (R01364, EC 3.7.1.2). Catalysed by fumarylacetoacetate (FAA) hydrolase: LZK98_03315.
* Acrylamide => Acrylic acid. Acrylic acid + Ammonia <=> Acrylamide + H2O (R05551, EC 3.5.1.4). Catalysed by amidase: LZK98_12695.
* 2-Phenylacetamide => Phenylacetic acid. 2-Phenylacetamide + H2O <=> Phenylacetic acid + Ammonia (R02540, EC 3.5.1.4). Catalysed by amidase: LZK98_12695.

This pathway is Styrene degradation - Sphingomonas cannabina.
KEGG pathway scab00643
Class: Metabolism > Xenobiotics biodegradation and metabolism
